Organism: Sphingobium fontiphilum. Proteins placed by automatic annotation (unreviewed entries).

Sub-pathway: 7,8-dihydrofolate from 2-amino-4-hydroxy-6-hydroxymethyl-7,8-dihydropteridine diphosphate and 4-aminobenzoate
Step 2 of 2: tetrahydrofolate synthase (EC 6.3.2.17). Genes: GGR44_000396 (A0A7W6GMH6)
  (6S)-5,6,7,8-tetrahydrofolyl-(gamma-L-Glu)(n) + L-glutamate + ATP = (6S)-5,6,7,8-tetrahydrofolyl-(gamma-L-Glu)(n+1) + ADP + phosphate + H(+) [RHEA:10580]

Sub-pathway: 5,6,7,8-tetrahydrofolate from 7,8-dihydrofolate
Step 1 of 1: dihydrofolate reductase (EC 1.5.1.3). Genes: GGR44_000215 (A0A7W6GP27)
  (6S)-5,6,7,8-tetrahydrofolate + NADP(+) = 7,8-dihydrofolate + NADPH + H(+) [RHEA:15009]

Not placed at a step:
Other members. Genes: GGR44_003226 (A0A7W6DMV8)

Pathway: tetrahydrofolate biosynthesis (cofactor biosynthesis) in Sphingobium fontiphilum.
